Organism: Flavobacterium alkalisoli. Proteins placed by automatic annotation (unreviewed entries).

Member: dTDP-4-dehydrorhamnose 3,5-epimerase (EC 5.1.3.13). Genes: rfbC (FUA48_04005, A0A5B9FRQ0)
  dTDP-4-dehydro-6-deoxy-alpha-D-glucose = dTDP-4-dehydro-beta-L-rhamnose [RHEA:16969]
Member: dTDP-4-dehydrorhamnose reductase (EC 1.1.1.133). Genes: rfbD (FUA48_04000, A0A5B9FPL8)
  dTDP-beta-L-rhamnose + NADP(+) = dTDP-4-dehydro-beta-L-rhamnose + NADPH + H(+) [RHEA:21796]

Pathway: dTDP-L-rhamnose biosynthesis (carbohydrate biosynthesis) in Flavobacterium alkalisoli.
